One subsystem of AGORA2 Thermoanaerobacter pseudethanolicus ATCC 33223, a genome-scale metabolic model of Thermoanaerobacter pseudethanolicus ATCC 33223, version 2.01: 12 reactions and 9 genes.

- 8 Water + starch, structure 1 (1,6-{7[1,4-Glc], 4[1,4-Glc]}) -> 8 D-glucose + starch, structure 2 (1,6-{2[1,4-Glc], [1,4-Glc]}) in the extracellular space. Alpha-Amylase, Extracellular (Strch1 -> Strch2), no gene assigned.
- Water + starch, structure 2 (1,6-{2[1,4-Glc], [1,4-Glc]}) -> D-glucose + Maltose in the extracellular space. Oligo-1, 6-Glucosidase (Strch2 ->Strch3), Extracellular, no gene assigned.
- cellobiose + Water -> 2 D-glucose in the cytosol. 1,4-beta-D-Glucan glucohydrolase (EC 3.2.1.21), encoded by TETH39_RS09820 or TETH39_RS10450 or TETH39_RS09900.
- Water + alpha-Methyl-D-glucoside <-> D-glucose + methanol in the cytosol. beta-glucosidase (methyl-alpha-D-glucoside) (EC 3.2.1.21), encoded by TETH39_RS09820 or TETH39_RS10450 or TETH39_RS09900.
- Water + beta-Methylglucoside <-> D-glucose + methanol in the cytosol. beta-glucosidase (EC 3.2.1.21), encoded by TETH39_RS10450 or TETH39_RS09820 or TETH39_RS09900.
- Maltose + hydrogenphosphate <-> beta D-Glucose 1-phosphate + D-glucose in the cytosol. Maltose phosphorylase (EC 2.4.1.8), encoded by (TETH39_RS07700 or TETH39_RS07745) and (TETH39_RS07700 or TETH39_RS07745).
- hydrogenphosphate + Trehalose <-> beta D-Glucose 1-phosphate + D-glucose in the cytosol. alpha,alpha-Trehalose:orthophosphate beta-D-glucosyltransferase (EC 2.4.1.64), encoded by (TETH39_RS07700 or TETH39_RS07745) and (TETH39_RS07745 or TETH39_RS07700).
- Water + Sucrose 6-phosphate -> D-Fructose + D-Glucose 6-phosphate in the cytosol. beta-fructofuranosidase (EC 3.2.1.26), no gene assigned.
- Glycogen + hydrogenphosphate -> D-Glucose 1-phosphate in the cytosol. glycogen phosphorylase, encoded by TETH39_RS03555.
- Water + Maltose 6-phosphate -> D-Glucose 6-phosphate + D-glucose in the cytosol. maltose-6-phosphate hydrolase (EC 3.2.1.122), no gene assigned.
- Trehalose <-> Maltose in the cytosol. maltose trehalose isomerase (EC 5.4.99.16), encoded by TETH39_RS10190.
- Water + Maltose -> 2 D-glucose in the cytosol. Alpha-Glucosidase (EC 3.2.1.20), encoded by TETH39_RS00030 or TETH39_RS11040.

Subsystem: Starch and sucrose metabolism